# Cell cycle organisation > DNA replication > maturation > DNA ligase (LIG1)

Organism: Solanum lycopersicum
Source: MapMan bin assignment (PLAZA 5.0)

Genes assigned to this bin (1):
- LOC101262281 (DNA ligase 1)

Identifier: 13.2.4.3
Parent bin: Cell cycle organisation > DNA replication > maturation
